Metabolic network rhea_CAMJE of Campylobacter jejuni subsp. jejuni serotype O:2 (strain ATCC 700819 / NCTC 11168): one group of reactions.

- succinate--CoA ligase (ADP-forming): succinyl-CoA + ADP + phosphate <=> CoA + ATP + succinate [generic compartment 1]. Genes: sucC
- succinate--CoA ligase (GDP-forming): GDP + succinyl-CoA + phosphate <=> GTP + CoA + succinate [generic compartment 1]. Genes: sucC
- acetate--CoA ligase: acetyl-CoA + diphosphate + AMP <=> CoA + ATP + acetate [generic compartment 1]. Genes: acs

Group: Ligases: forming carbon-sulfur bonds (EC 6.2)
